Aminoacyl-tRNA biosynthesis - Microcystis viridis
KEGG pathway mvz00970
Organism: Microcystis viridis (Prokaryotes > Bacteria > Cyanobacteriota > Microcystis)
Derived from the reference map by orthology, which does not show that the pathway is active here.
Class: Genetic Information Processing > Translation

Reactions:
  L-Tyrosine => L-Tyrosyl-tRNA(Tyr). ATP + L-Tyrosine + tRNA(Tyr) <=> AMP + Diphosphate + L-Tyrosyl-tRNA(Tyr) (R02918, EC 6.1.1.1). Catalysed by tyrosyl-tRNA synthetase: tyrS (myaer102_36210).
  L-Alanine => L-Alanyl-tRNA. ATP + L-Alanine + tRNA(Ala) <=> AMP + Diphosphate + L-Alanyl-tRNA (R03038, EC 6.1.1.7). Catalysed by alanyl-tRNA synthetase: alaS (myaer102_02330).
  L-Arginine => L-Arginyl-tRNA(Arg). ATP + L-Arginine + tRNA(Arg) <=> AMP + Diphosphate + L-Arginyl-tRNA(Arg) (R03646, EC 6.1.1.19). Catalysed by arginyl-tRNA synthetase: argS (myaer102_07290).
  L-Asparagine => L-Asparaginyl-tRNA(Asn). ATP + L-Asparagine + tRNA(Asn) <=> AMP + Diphosphate + L-Asparaginyl-tRNA(Asn) (R03648, EC 6.1.1.22). Catalysed by asparaginyl-tRNA synthetase: asnS (myaer102_39440).
  L-Asparaginyl-tRNA(Asn) => L-Aspartyl-tRNA(Asn). L-Asparaginyl-tRNA(Asn) + L-Glutamate + Orthophosphate + ADP <=> L-Aspartyl-tRNA(Asn) + L-Glutamine + ATP + H2O (R04212, EC 6.3.5.6). Catalysed by aspartyl-tRNA(Asn)/glutamyl-tRNA(Gln) amidotransferase subunit A: myaer102_45990; aspartyl-tRNA(Asn)/glutamyl-tRNA(Gln) amidotransferase subunit B: myaer102_38890; aspartyl-tRNA(Asn)/glutamyl-tRNA(Gln) amidotransferase subunit C: myaer102_22360.
  L-Cysteine => L-Cysteinyl-tRNA(Cys). ATP + L-Cysteine + tRNA(Cys) <=> AMP + Diphosphate + L-Cysteinyl-tRNA(Cys) (R03650, EC 6.1.1.16). Catalysed by cysteinyl-tRNA synthetase: cysS (myaer102_04550).
  Glutaminyl-tRNA => L-Glutamyl-tRNA(Gln). Glutaminyl-tRNA + L-Glutamate + Orthophosphate + ADP <=> L-Glutamyl-tRNA(Gln) + L-Glutamine + ATP + H2O (R03905, EC 6.3.5.7). Catalysed by aspartyl-tRNA(Asn)/glutamyl-tRNA(Gln) amidotransferase subunit A: myaer102_45990; aspartyl-tRNA(Asn)/glutamyl-tRNA(Gln) amidotransferase subunit B: myaer102_38890; aspartyl-tRNA(Asn)/glutamyl-tRNA(Gln) amidotransferase subunit C: myaer102_22360.
  Glycine => Glycyl-tRNA(Gly). ATP + Glycine + tRNA(Gly) <=> AMP + Diphosphate + Glycyl-tRNA(Gly) (R03654, EC 6.1.1.14). Catalysed by glycyl-tRNA synthetase alpha chain: glyQ (myaer102_17170); glycyl-tRNA synthetase beta chain: glyS (myaer102_22240).
  L-Histidine => L-Histidyl-tRNA(His). ATP + L-Histidine + tRNA(His) <=> AMP + Diphosphate + L-Histidyl-tRNA(His) (R03655, EC 6.1.1.21). Catalysed by histidyl-tRNA synthetase: hisS_2 (myaer102_36830).
  L-Isoleucine => L-Isoleucyl-tRNA(Ile). ATP + L-Isoleucine + tRNA(Ile) <=> AMP + Diphosphate + L-Isoleucyl-tRNA(Ile) (R03656, EC 6.1.1.5). Catalysed by isoleucyl-tRNA synthetase: ileS (myaer102_45350).
  L-Leucine => L-Leucyl-tRNA. ATP + L-Leucine + tRNA(Leu) <=> AMP + Diphosphate + L-Leucyl-tRNA (R03657, EC 6.1.1.4). Catalysed by leucyl-tRNA synthetase: leuS (myaer102_19430).
  L-Lysine => L-Lysyl-tRNA. ATP + L-Lysine + tRNA(Lys) <=> AMP + Diphosphate + L-Lysyl-tRNA (R03658, EC 6.1.1.6). Catalysed by lysyl-tRNA synthetase, class I: myaer102_03280; lysyl-tRNA synthetase, class II: lysS (myaer102_04420).
  L-Methionine => L-Methionyl-tRNA. ATP + L-Methionine + tRNA(Met) <=> AMP + Diphosphate + L-Methionyl-tRNA (R03659, EC 6.1.1.10). Catalysed by methionyl-tRNA synthetase: metS (myaer102_17280).
  L-Methionyl-tRNA + 10-Formyltetrahydrofolate <=> Tetrahydrofolate + N-Formylmethionyl-tRNA (R03940, EC 2.1.2.9). Catalysed by methionyl-tRNA formyltransferase: fmt (myaer102_25640).
  L-Phenylalanine => L-Phenylalanyl-tRNA(Phe). ATP + L-Phenylalanine + tRNA(Phe) <=> AMP + Diphosphate + L-Phenylalanyl-tRNA(Phe) (R03660, EC 6.1.1.20). Catalysed by phenylalanyl-tRNA synthetase alpha chain: pheS (myaer102_07490); phenylalanyl-tRNA synthetase beta chain: pheT (myaer102_10640).
  L-Proline => L-Prolyl-tRNA(Pro). ATP + L-Proline + tRNA(Pro) <=> AMP + Diphosphate + L-Prolyl-tRNA(Pro) (R03661, EC 6.1.1.15). Catalysed by prolyl-tRNA synthetase: proS (myaer102_18330).
  L-Serine => L-Seryl-tRNA(Ser). ATP + L-Serine + tRNA(Ser) <=> AMP + Diphosphate + L-Seryl-tRNA(Ser) (R03662, EC 6.1.1.11). Catalysed by seryl-tRNA synthetase: serS (myaer102_47130).
  L-Threonine => L-Threonyl-tRNA(Thr). ATP + L-Threonine + tRNA(Thr) <=> AMP + Diphosphate + L-Threonyl-tRNA(Thr) (R03663, EC 6.1.1.3). Catalysed by threonyl-tRNA synthetase: thrS_1 (myaer102_06860), thrS_2 (myaer102_07010).
  L-Tryptophan => L-Tryptophanyl-tRNA(Trp). ATP + L-Tryptophan + tRNA(Trp) <=> AMP + Diphosphate + L-Tryptophanyl-tRNA(Trp) (R03664, EC 6.1.1.2). Catalysed by tryptophanyl-tRNA synthetase: trpS (myaer102_01310).
  L-Valine => L-Valyl-tRNA(Val). ATP + L-Valine + tRNA(Val) <=> AMP + Diphosphate + L-Valyl-tRNA(Val) (R03665, EC 6.1.1.9). Catalysed by valyl-tRNA synthetase: valS (myaer102_34560).
  L-Aspartate => L-Aspartyl-tRNA(Asp). tRNA(Asp) + L-Aspartate + ATP <=> L-Aspartyl-tRNA(Asp) + Diphosphate + AMP (R05577, EC 6.1.1.12). Catalysed by aspartyl-tRNA synthetase: aspS (myaer102_12120).
  L-Glutamate => L-Glutamyl-tRNA(Glu). tRNA(Glu) + L-Glutamate + ATP <=> L-Glutamyl-tRNA(Glu) + Diphosphate + AMP (R05578, EC 6.1.1.17). Catalysed by glutamyl-tRNA synthetase: gltX (myaer102_25410).
  L-Serine => L-Seryl-tRNA(Sec). ATP + L-Serine + tRNA(Sec) <=> AMP + Diphosphate + L-Seryl-tRNA(Sec) (R08218, EC 6.1.1.11). Catalysed by seryl-tRNA synthetase: serS.

Other genes on the map:
  myaer102_t00190: tRNA-Ala [K14218]
  myaer102_t00070: tRNA-Ala [K14218]
  myaer102_t00260: tRNA-Ala [K14218]
  myaer102_t00110: tRNA-Arg [K14219]
  myaer102_t00250: tRNA-Arg [K14219]
  myaer102_t00320: tRNA-Arg [K14219]
  myaer102_t00160: tRNA-Arg [K14219]
  myaer102_t00420: tRNA-Asn [K14220]
  myaer102_t00350: tRNA-Asp [K14221]
  myaer102_t00220: tRNA-Cys [K14222]
  myaer102_t00030: tRNA-Gln [K14223]
  myaer102_t00230: tRNA-Glu [K14224]
  myaer102_t00080: tRNA-Gly [K14225]
  myaer102_t00270: tRNA-Gly [K14225]
  myaer102_t00040: tRNA-Gly [K14225]
  myaer102_t00390: tRNA-His [K14226]
  myaer102_t00430: tRNA-Ile [K14227]
  myaer102_t00150: tRNA-Ile [K14227]
  myaer102_t00240: tRNA-Leu [K14228]
  myaer102_t00370: tRNA-Leu [K14228]
  myaer102_t00340: tRNA-Leu [K14228]
  myaer102_t00090: tRNA-Leu [K14228]
  myaer102_t00330: tRNA-Leu [K14228]
  myaer102_t00100: tRNA-Lys [K14229]
  myaer102_t00310: tRNA-Met [K14230]
  myaer102_t00380: tRNA-Met [K14230]
  myaer102_t00020: tRNA-Met [K14230]
  myaer102_t00210: tRNA-Phe [K14231]
  myaer102_t00280: tRNA-Pro [K14232]
  myaer102_t00010: tRNA-Pro [K14232]
  myaer102_t00360: tRNA-Pro [K14232]
  myaer102_t00440: tRNA-Ser [K14233]
  myaer102_t00170: tRNA-Ser [K14233]
  myaer102_t00410: tRNA-Ser [K14233]
  myaer102_t00290: tRNA-Ser [K14233]
  myaer102_t00130: tRNA-Thr [K14234]
  myaer102_t00400: tRNA-Thr [K14234]
  myaer102_t00050: tRNA-Thr [K14234]
  myaer102_t00140: tRNA-Trp [K14235]
  myaer102_t00120: tRNA-Tyr [K14236]
  myaer102_t00200: tRNA-Val [K14237]
  myaer102_t00300: tRNA-Val [K14237]
